A0A8I6GKM8
Organism: Rattus norvegicus (translated from human by orthology)
Identifier: A0A8I6GKM8

Regulation collected from pathway and interaction resources:
- A0A0G2JSI8 regulates transcription of A0A8I6GKM8 [HTRIdb; PMID 20610535]
- Binding partners, no direction known: Mylip [HINT, HPRD, Lit-BM-17; PMID 12826659, 29707137]